AGORA2 Dysgonomonas mossii DSM 22836: Drug metabolism (part 1 of 2)
Organism: Dysgonomonas mossii DSM 22836
181 reactions and 5 genes.

reaction | equation | compartment | EC | gene rule | PMID
1HIBUP_S_GLCAASEepp: 1-hydroxy S-ibuprofen beta-glucuronidase  extracellular, periplasmatic | 1-hydroxy S-ibuprofen-glucuronide + H2O -> 1-hydroxy S-ibuprofen + D-glucuronate + H+ | periplasm | - | - | -
1HMDGLUC_GLCAASEepp: 1-OH-midazolam-glucuronide beta-glucuronidase  extracellular, periplasmatic | 1-OH-midazolam-glucuronide + H2O -> 1-OH-midazolam + D-glucuronate | periplasm | - | - | -
2HATVACIDGLUC_GLCAASEepp: 2-hydroxy-atorvastatin-acyl-glucuronide beta-glucuronidase  extracellular, periplasmatic | 2-hydroxy-atorvastatin-acyl-glucuronide + H2O -> 2-hydroxy-atorvastatin-acid / ortho-hydroxy-atorvastatin acid + D-glucuronate + H+ | periplasm | - | - | -
2HATVLACGLUC_GLCAASEepp: 2-hydroxy-atorvastatin-lactone-glucuronide beta-glucuronidase  extracellular, periplasmatic | 2-hydroxy-atorvastatin-lactone-glucuronide + H2O -> 2-hydroxy-atorvastatin-lactone / ortho-hydroxy-atorvastatin lactone + D-glucuronate | periplasm | - | - | -
2HIBUP_S_GLCAASEepp: 2-hydroxy-S-ibuprofen beta-glucuronidase  extracellular, periplasmatic | 2-hydroxy S-ibuprofen-glucuronide + H2O -> 2-hydroxy-S-ibuprofen + D-glucuronate + H+ | periplasm | - | - | -
2OH_CBZ_GLC_GLCAASEepp: 2-Hydroxy Carbamazepine Glucuronide beta-glucuronidase  extracellular, periplasmatic | 2-Hydroxy Carbamazepine Glucuronide + H2O -> 2-Hydroxycarbamazepine + D-glucuronate | periplasm | - | - | -
2OH_MTZ_GLC_GLCAASEepp: 2-Hydroxymetronidazole Glucuronide beta-glucuronidase  extracellular, periplasmatic | 2-Hydroxymetronidazole Glucuronide + H2O -> 2-Hydroxymetronidazole + D-glucuronate | periplasm | - | - | -
3HIBUP_S_GLCAASEepp: 3-hydroxy S-ibuprofen beta-glucuronidase  extracellular, periplasmatic | 3-hydroxy S-ibuprofen-glucuronide + H2O -> 3-hydroxy S-ibuprofen + D-glucuronate + H+ | periplasm | - | - | -
3OH_CBZ_GLC_GLCAASEepp: 3-Hydroxy Carbamazepine Glucuronide beta-glucuronidase  extracellular, periplasmatic | 3-Hydroxy Carbamazepine Glucuronide + H2O -> 3-Hydroxycarbamazepine + D-glucuronate | periplasm | - | - | -
3OH_DLOR_GLC_GLCAASEepp: 3-Hydroxydesloratadine Glucuronide beta-glucuronidase  extracellular, periplasmatic | 3-Hydroxydesloratadine Glucuronide + H2O -> 3-Hydroxydesloratadine + D-glucuronate | periplasm | - | - | -
3OH_MDEA_GLC_GLCAASEepp: 3-Hydroxy N-Desethylamiodarone Glucuronide (3-Hydroxy_MDEA_Glc) (M15) beta-glucuronidase  extracellular, periplasmatic | 3-Hydroxy N-Desethylamiodarone Glucuronide (3-Hydroxy_MDEA_Glc) (M15) + H2O -> 3-Hydroxy N-Desethylamiodarone (3-Hydroxy_MDEA) (M8) + D-glucuronate | periplasm | - | - | -
3OH_MXN_GLC_GLCAASEepp: 3-Hydroxymorphinan O-Glucuronide beta-glucuronidase  extracellular, periplasmatic | 3-Hydroxymorphinan O-Glucuronide + H2O -> 3-Hydroxymorphinan + D-glucuronate | periplasm | - | - | -
4DH_TPNO_1GLC_GLCAASEepp: 4-Dehydroxytempol 1-O-Glucuronide beta-glucuronidase  extracellular, periplasmatic | 4-Dehydroxytempol 1-O-Glucuronide + H2O -> 4-Dehydroxytempol + D-glucuronate + H+ | periplasm | - | - | -
4HMDGLUC_GLCAASEepp: 4-OH-midazolam-glucuronide beta-glucuronidase  extracellular, periplasmatic | 4-OH-midazolam-glucuronide + H2O -> 4-OH-midazolam + D-glucuronate | periplasm | - | - | -
4OH_DCF_GLC_GLCAASEepp: 4-Hydroxydiclofenac Glucuronide beta-glucuronidase  extracellular, periplasmatic | 4-Hydroxydiclofenac Glucuronide + H2O -> 4-Hydroxydiclofenac + D-glucuronate + H+ | periplasm | - | - | -
4OH_KP_GLC_GLCAASEepp: 4-Hydroxybenzyl Ketoprofen Glucuronide beta-glucuronidase  extracellular, periplasmatic | 4-Hydroxybenzyl Ketoprofen Glucuronide + H2O -> 4-Hydroxybenzyl Ketoprofen + D-glucuronate + H+ | periplasm | - | - | -
4OH_LEVOLE_GLC_GLCAASEepp: 4-Hydroxy Levamisole Glucuronide beta-glucuronidase  extracellular, periplasmatic | 4-Hydroxy Levamisole Glucuronide + H2O -> 4-Hydroxy Levamisole (M1) + D-glucuronate | periplasm | - | - | -
4OH_METH_GLC_GLCAASEepp: 4-Hydroxymethamphetamine Glucuronide beta-glucuronidase  extracellular, periplasmatic | 4-Hydroxymethamphetamine Glucuronide + H2O -> 4-Hydroxymethamphetamine + D-glucuronate + H+ | periplasm | - | - | -
4OH_PROPL_GLC_GLCAASEepp: 4-Hydroxypropranolol Glucuronide beta-glucuronidase  extracellular, periplasmatic | 4-Hydroxypropranolol Glucuronide + H2O -> 4-Hydroxypropanolol + D-glucuronate | periplasm | - | - | -
4OH_TRZ_GLC_GLCAASEepp: 4-Hydroxy Triazolam Glucuronide beta-glucuronidase  extracellular, periplasmatic | 4-Hydroxy Triazolam Glucuronide + H2O -> 4-Hydroxytriazolam + D-glucuronate | periplasm | - | - | -
4OH_VCZ_GLC_GLCAASEepp: 4-Hydroxyvoriconazole Glucuronide beta-glucuronidase  extracellular, periplasmatic | 4-Hydroxyvoriconazole Glucuronide + H2O -> 4-Hydroxyvoriconazole + D-glucuronate + H+ | periplasm | - | - | -
5OHFVSGLU_GLCAASEepp: 5-hydroxy-fluvastatin-glucuronide beta-glucuronidase  extracellular, periplasmatic | 5-hydroxy-fluvastatin-glucuronide + H2O -> 5-hydroxy-fluvastatin + D-glucuronate | periplasm | - | - | -
5OH_SULFP_GLC_GLCAASEepp: 5-Hydroxy-Sulfapyridine-O-Glucuronide beta-glucuronidase  extracellular, periplasmatic | 5-Hydroxy-Sulfapyridine-O-Glucuronide + H2O -> 5-Hydroxy-Sulfapyridine + D-glucuronate + H+ | periplasm | - | - | -
6BHGLZGLC_GLCAASEepp: 6-beta-OH-gliclazide-glucuronide beta-glucuronidase  extracellular, periplasmatic | 6-beta-OH-gliclazide-glucuronide + H2O -> 6-beta-OH-gliclazide + D-glucuronate | periplasm | - | - | -
6OHFVSGLU_GLCAASEepp: 6-hydroxy-fluvastatin-glucuronide beta-glucuronidase  extracellular, periplasmatic | 6-hydroxy-fluvastatin-glucuronide + H2O -> 6-hydroxy-fluvastatin + D-glucuronate | periplasm | - | - | -
7BHGLZ_GLCAASEepp: 7-beta-OH-gliclazide beta-glucuronidase  extracellular, periplasmatic | 7-beta-OH-gliclazide-glucuronide + H2O -> 7-beta-OH-gliclazide + D-glucuronate | periplasm | - | - | -
7OH_EFV_GLC_GLCAASEepp: 7-hydroxy-Efavirenz Glucuronide beta-glucuronidase  extracellular, periplasmatic | 7-hydroxy-Efavirenz Glucuronide + H2O -> 7-hydroxy-Efavirenz + D-glucuronate + H+ | periplasm | - | - | -
814DIOH_EFV_GLC_GLCAASEepp: 8 14-Dihydroxyefavirenz Glucuronide beta-glucuronidase  extracellular, periplasmatic | 8,14-Dihydroxyefavirenz Glucuronide + H2O -> 8,14-Dihydroxyefavirenz + D-glucuronate + H+ | periplasm | - | - | -
8OH_EFV_GLC_GLCAASEepp: 8-hydroxy-Efavirenz Glucuronide beta-glucuronidase  extracellular, periplasmatic | 8-hydroxy-Efavirenz Glucuronide + H2O -> 8-hydroxy-Efavirenz + D-glucuronate + H+ | periplasm | - | - | -
ACMPGLU_GLCAASEepp: Acetaminophen glucuronide beta-glucuronidase  extracellular, periplasmatic | Acetaminophen glucuronide + H2O -> acetaminophen/ paracetamol + D-glucuronate | periplasm | - | - | -
ACMP_GLC_GLCAASEepp: Acetaminophen Glucuronide beta-glucuronidase  extracellular, periplasmatic | Acetaminophen Glucuronide + H2O -> acetaminophen/ paracetamol + D-glucuronate | periplasm | - | - | -
AC_AMN_B_GLY_GLC_GLCAASEepp: Acetyl 4-Aminobenzoylglycine Glucuronide beta-glucuronidase  extracellular, periplasmatic | Acetyl 4-Aminobenzoylglycine Glucuronide + H2O -> Acetyl 4-Aminobenzoylglycine + D-glucuronate | periplasm | - | - | -
ALKP_R788: Alkaline Phosphatase (Fostamatinib) | O2 + R788 (Fostamatinib) -> CO2 + H+ + phosphate + R406 | cytosol | - | 742767.3.2570.peg | -
ALKP_R788epp: Glycerone Phosphate Phosphohydrolase (Fostamatinib), periplasmatic | O2 [periplasm] + R788 (Fostamatinib) [periplasm] -> CO2 [periplasm] + H+ [cytosol] + phosphate [cytosol] + R406 [periplasm] | several | - | - | -
ALPZ_4OH_GLC_GLCAASEepp: 4-Hydroxyalprazolam Glucuronide beta-glucuronidase  extracellular, periplasmatic | 4-Hydroxyalprazolam Glucuronide + H2O -> 4-Hydroxyalprazolam + D-glucuronate | periplasm | - | - | -
ALPZ_AOH_GLC_GLCAASEepp: Alpha-Hydroxyalprazolam Glucuronide beta-glucuronidase  extracellular, periplasmatic | Alpha-Hydroxyalprazolam Glucuronide + H2O -> Alpha-Hydroxyalprazolam + D-glucuronate | periplasm | - | - | -
AM14_GLC_GLCAASEepp: Desmethylalfentanil Glucuronide (AM14 Glucuronide) beta-glucuronidase  extracellular, periplasmatic | Desmethylalfentanil Glucuronide (AM14 Glucuronide) + H2O -> Desmethylalfentanil (AM14) + D-glucuronate + H+ | periplasm | - | - | -
AM1CGLC_GLCAASEepp: AM1c-glucuronide (cyclosporine) beta-glucuronidase  extracellular, periplasmatic | AM1c-glucuronide (cyclosporine) + H2O -> AM1c (cyclosporine) + D-glucuronate | periplasm | - | - | -
AM5_GLC_GLCAASEepp: N-(4-Hydroxyphenyl)Propanamide Glucuronide (AM5 Glucuronide) beta-glucuronidase  extracellular, periplasmatic | N-(4-Hydroxyphenyl)Propanamide Glucuronide (AM5 Glucuronide) + H2O -> N-(4-Hydroxyphenyl)Propanamide (AM5) + D-glucuronate + H+ | periplasm | - | - | -
AM6_GLC_GLCAASEepp: Desmethylnoralfentanil Glucuronide (AM6 Glucuronide) beta-glucuronidase  extracellular, periplasmatic | Desmethylnoralfentanil Glucuronide (AM6 Glucuronide) + H2O -> Desmethylnoralfentanil (AM6) + D-glucuronate + H+ | periplasm | - | - | -
AMIO_C_GLC_GLCAASEepp: Carboxylamiodarone Glucuronide (M19) beta-glucuronidase  extracellular, periplasmatic | Carboxylamiodarone Glucuronide (M19) + H2O -> Carboxylamiodarone (M12) + D-glucuronate + H+ | periplasm | - | - | -
AMIO_GLC_GLCAASEepp: Amiodarone Glucuronide (M16) beta-glucuronidase  extracellular, periplasmatic | Amiodarone Glucuronide (M16) + H2O -> Amiodarone + D-glucuronate + H+ | periplasm | - | - | -
AMNTD_M6_GLC_GLCAASEepp: Amantadine M6 Glucuronide beta-glucuronidase  extracellular, periplasmatic | Amantadine M6 Glucuronide + H2O -> Oxidation Product Of M3 M6 + D-glucuronate | periplasm | - | - | -
AMN_B_GLY_GLC_GLCAASEepp: 4-Aminobenzoylglycine Glucuronide beta-glucuronidase  extracellular, periplasmatic | 4-Aminobenzoylglycine Glucuronide + H2O -> 4-Aminobenzoylglycine + D-glucuronate | periplasm | - | - | -
ATVACYLGLUC_GLCAASEepp: atorvastatin-acyl-glucuronide / G2 beta-glucuronidase  extracellular, periplasmatic | atorvastatin-acyl-glucuronide / G2 -> atorvastatin-lactone + D-glucuronate | periplasm | - | - | -
ATVETHGLUC_GLCAASEepp: atorvastatin-ether-glucuronide -G1 beta-glucuronidase  extracellular, periplasmatic | atorvastatin-ether-glucuronide -G1 + 2 H2O -> atorvastatin-acid + 2 D-glucuronate | periplasm | - | - | -
ATVLACGLUC_GLCAASEepp: atorvastatin-lactone-ether-glucuronide / G3 beta-glucuronidase  extracellular, periplasmatic | atorvastatin-lactone-ether-glucuronide / G3 + H2O -> atorvastatin-lactone + D-glucuronate | periplasm | - | - | -
BHPM_GLC_GLCAASEepp: Bis-(P-Hydroxy-Phenyl)-Pyridyl-2-Methane Glucuronide beta-glucuronidase  extracellular, periplasmatic | Bis-(P-Hydroxy-Phenyl)-Pyridyl-2-Methane Glucuronide + H2O -> (Bis-(P-Hydroxyphenyl)-Pyridyl-2-Methane + D-glucuronate + H+ | periplasm | - | - | -
BILR_M10_GLCAASEepp: BILR M10 beta-glucuronidase  extracellular, periplasmatic | BILR M10 + H2O -> BILR 355 + D-glucuronate + H+ | periplasm | - | - | -
BILR_M12_GLCAASEepp: BILR M12 beta-glucuronidase  extracellular, periplasmatic | BILR M12 + H2O -> BILR M7 + D-glucuronate + H+ | periplasm | - | - | -
BILR_M15_GLCAASEepp: BILR M15 beta-glucuronidase  extracellular, periplasmatic | BILR M15 + H2O -> BILR M14 + D-glucuronate + H+ | periplasm | - | - | -
BILR_M16_GLCAASEepp: BILR M16 beta-glucuronidase  extracellular, periplasmatic | BILR M16 + H2O -> BILR 355 + D-glucuronate + H+ | periplasm | - | - | -
BSN_GLC_GLCAASEepp: Bosentan Glucuronide beta-glucuronidase  extracellular, periplasmatic | Bosentan Glucuronide + H2O -> Bosentan + D-glucuronate + H+ | periplasm | - | - | -
BZ_GLC_GLCAASEepp: Benzoic acid glucuronide beta-glucuronidase  extracellular, periplasmatic | Benzoic Acid Glucuronide + H2O -> benzoate + D-glucuronate + H+ | periplasm | - | - | -
CAP_NR: Chloramphenicol Microbiota nitroreduction | Chloramphenicol + H+ + NADPH <-> H2O + NADP+ + Nitrosochloramphenicol | cytosol | - | 742767.3.1510.peg or 742767.3.1966.peg | -
CARIBUP_S_GLCAASEepp: S-carboxy ibuprofen beta-glucuronidase  extracellular, periplasmatic | S-carboxy ibuprofen glucuronide + H2O -> S-carboxy ibuprofen + D-glucuronate + H+ | periplasm | - | - | -
CBZ_GLC_GLCAASEepp: Carbamazepine Glucuronide beta-glucuronidase  extracellular, periplasmatic | Carbamazepine Glucuronide + H2O -> Carbamazepine + D-glucuronate | periplasm | - | - | -
CD6168_GLC_GLCAASEepp: CD6168 Glucuronide beta-glucuronidase  extracellular, periplasmatic | CD6168 Glucuronide + H2O -> CD6168 + D-glucuronate + 2 H+ | periplasm | - | - | -
CHLPHNCL_GLC_GLCAASEepp: Chloramphenicol 3-Glucuronide beta-glucuronidase  extracellular, periplasmatic | Chloramphenicol 3-Glucuronide + H2O -> Chloramphenicol + D-glucuronate | periplasm | - | - | -
CLCXB_C_GLC_GLCAASEepp: Carboxycelecoxib Glucuronide beta-glucuronidase  extracellular, periplasmatic | Carboxycelecoxib Glucuronide + H2O -> Carboxycelecoxib + D-glucuronate + H+ | periplasm | - | - | -
CLCXB_GLC_GLCAASEepp: Celecoxib Glucuronide beta-glucuronidase  extracellular, periplasmatic | Celecoxib Glucuronide + H2O -> Celecoxib + D-glucuronate | periplasm | - | - | -
CLOBI_GLC_GLCAASEepp: Clopidogrel Acyl-Beta-D-Glucuronide beta-glucuronidase  extracellular, periplasmatic | Clopidogrel Acyl-Beta-D-Glucuronide + H2O -> Clopidogrel Carboxylic Acid + D-glucuronate | periplasm | - | - | -
CVM1GLUC_GLCAASEepp: cerivastatin-M1-glucuronide beta-glucuronidase  extracellular, periplasmatic | cerivastatin-M1-glucuronide + H2O -> cerivastatin-M1 + D-glucuronate | periplasm | - | - | -
CVM23GLUC_GLCAASEepp: cerivastatin-M23-glucuronide beta-glucuronidase  extracellular, periplasmatic | cerivastatin-M23-glucuronide + H2O -> cerivastatin-M23 + D-glucuronate | periplasm | - | - | -
CZP_NR: Clonazepam Microbiota nitroreduction | Clonazepam + 3 H+ + 3 NADPH <-> 7-Aminoclonazepam + 2 H2O + 3 NADP+ | cytosol | - | 742767.3.1510.peg or 742767.3.1966.peg | -
DAA_GLC_GLCAASEepp: Deaminated Amiodarone Glucuronide (M14) beta-glucuronidase  extracellular, periplasmatic | Deaminated Amiodarone Glucuronide (M14) + H2O -> Deaminated Amiodarone (M5) + D-glucuronate | periplasm | - | - | -
DCF_GLC_GLCAASEepp: Diclofenac Acyl Glucuronide beta-glucuronidase  extracellular, periplasmatic | Diclofenac Acyl Glucuronide + H2O -> Diclofenac + D-glucuronate + H+ | periplasm | - | - | -
DDEA_GLC_GLCAASEepp: Di-N-Desethylamiodarone Glucuronide Conjugate (DDEA_Glc) beta-glucuronidase  extracellular, periplasmatic | Di-N-Desethylamiodarone Glucuronide Conjugate (DDEA_Glc) + H2O -> Di-N-Desethylamiodarone (DDEA) + D-glucuronate | periplasm | - | - | -
DES_ASTZL_GLC_GLCAASEepp: Desmethylastemozole Glucuronide beta-glucuronidase  extracellular, periplasmatic | Desmethylastemozole Glucuronide + H2O -> Desmethylastemizole + D-glucuronate | periplasm | - | - | -
DFDCYTDD: Cytidine Deaminase (Gemcitabine) | Gemcitabine + H2O + H+ -> 2,2-Difluorodeoxyuridine + Ammonium | cytosol | - | 742767.3.1001.peg | -
DIGOXIN_GLC_GLCAASEepp: Digoxin 16-Glucuronide beta-glucuronidase  extracellular, periplasmatic | Digoxin 16-Glucuronide + H2O -> Digoxin + D-glucuronate + H+ | periplasm | - | - | -
DLB_GLC_GLCAASEepp: Deleobuvir Glucuronide beta-glucuronidase  extracellular, periplasmatic | Deleobuvir Glucuronide + H2O -> Deleobuvir + D-glucuronate + 2 H+ | periplasm | - | - | -
DNPZ_M11_GLCAASEepp: Donepezil Metabolite M11 beta-glucuronidase  extracellular, periplasmatic | Donepezil Metabolite M11 + H2O -> 6-O-Desmethyldonepezil + D-glucuronate | periplasm | - | - | -
DNPZ_M12_GLCAASEepp: Donepezil Metabolite M12 beta-glucuronidase  extracellular, periplasmatic | Donepezil Metabolite M12 + H2O -> 5-O-Desmethyl Donepezil + D-glucuronate | periplasm | - | - | -
DNPZ_M13_GLCAASEepp: Donepezil Metabolite M13 beta-glucuronidase  extracellular, periplasmatic | Donepezil Metabolite M13 + H2O -> Donepezil Metabolite M9 + D-glucuronate | periplasm | - | - | -
DNPZ_M14_GLCAASEepp: Donepezil Metabolite M14 beta-glucuronidase  extracellular, periplasmatic | Donepezil Metabolite M14 + H2O -> Donepezil Metabolite M9 + D-glucuronate | periplasm | - | - | -
DOH_ETR_GLC_GLCAASEepp: Etravarine Dihydroxylated Glucuronide beta-glucuronidase  extracellular, periplasmatic | Etravarine Dihydroxylated Glucuronide + H2O -> Etravarine Dihydroxylated (M4, M5, M6) + D-glucuronate + H+ | periplasm | - | - | -
DOH_VCZ_GLC_GLCAASEepp: Dihydroxyvoriconazole Glucuronide beta-glucuronidase  extracellular, periplasmatic | Dihydroxyvoriconazole Glucuronide + H2O -> Dihydroxyvoriconazole + D-glucuronate + H+ | periplasm | - | - | -
DXO_GLC_GLCAASEepp: Dextrorphan O-Glucuronide beta-glucuronidase  extracellular, periplasmatic | Dextrorphan O-Glucuronide + H2O -> Dextrorphan + D-glucuronate + H+ | periplasm | - | - | -
EFV_GLC_GLCAASEepp: Efavirenz Glucuronide beta-glucuronidase  extracellular, periplasmatic | Efavirenz Glucuronide + H2O -> Efavirenz + D-glucuronate + H+ | periplasm | - | - | -
ELTR_GLC_GLCAASEepp: Eltrombopag Glucuronide (M2) beta-glucuronidase  extracellular, periplasmatic | Eltrombopag Glucuronide (M2) + H2O -> Eltrombopag + D-glucuronate + H+ | periplasm | - | - | -
ELTR_M4_GLCAASEepp: Eltrombopag M4 (Glucuronide Conjugate) beta-glucuronidase  extracellular, periplasmatic | Eltrombopag M4 (Glucuronide Conjugate) + H2O -> D-glucuronate + H+ + Sb_Y (Intermediate Of M4) | periplasm | - | - | -
ESTRADIOLGLC_GLCAASEepp: Estradiol-17-glucuronide beta-glucuronidase  extracellular, periplasmatic | 17beta-estradiol 3-glucosiduronic acid + H2O -> Estradiol c + D-glucuronate + H+ | periplasm | - | - | -
ESTRIOLGLC_GLCAASEepp: Estriol-16-glucuronide beta-glucuronidase  extracellular, periplasmatic | 16-Glucuronide-estriol + H2O -> Estriol c + D-glucuronate + H+ | periplasm | - | - | -
ESTRONEGLC_GLCAASEepp: Estrone-3-glucuronide beta-glucuronidase  extracellular, periplasmatic | estrone 3-glucosiduronic acid + H2O -> Estrone cytosol + D-glucuronate + H+ | periplasm | - | - | -
EZTMB_GLC_GLCAASEepp: Ezetimibe Glucuronide beta-glucuronidase  extracellular, periplasmatic | Ezetimibe Glucuronide + H2O -> Ezetimibe + D-glucuronate | periplasm | - | - | -
FVSGLUC_GLCAASEepp: fluvstatin-glucuronide beta-glucuronidase  extracellular, periplasmatic | fluvstatin-glucuronide + H2O -> fluvastatin + D-glucuronate | periplasm | - | - | -
FVSTETGLU_GLCAASEepp: des-isopropyl-dihydro-fluvastatin-tetranor-glucuronide beta-glucuronidase  extracellular, periplasmatic | des-isopropyl-dihydro-fluvastatin-tetranor-glucuronide + H2O -> des-isopropyl-dihydro-fluvastatin-tetranor + D-glucuronate | periplasm | - | - | -
GALASE_LACTLepp: B-Galactosidase (Lactulose), Extracellular, periplasmatic | H2O + Lactulose -> D-Fructose + D-Galactose | periplasm | - | - | -
GCHOLBHSepp: Glycocholate hydrolysis by bile salt hydrolase (EC 3.5.1.24), periplasmatic | glycocholate + H2O -> Cholate + Glycine + H+ | periplasm | - | - | -
GLTMN_GLC_GLCAASEepp: Galantamine Glucuronide beta-glucuronidase  extracellular, periplasmatic | Galantamine Glucuronide + H2O -> D-glucuronate + Galantamine | periplasm | - | - | -
GMFL_GLC_GLCAASEepp: Gemfibrozil 1-O-Beta-Glucuronide beta-glucuronidase  extracellular, periplasmatic | Gemfibrozil 1-O-Beta-Glucuronide + H2O -> D-glucuronate + Gemfibrozil + H+ | periplasm | - | - | -
GMFL_MIII_GLC_GLCAASEepp: M3 Glucuronide beta-glucuronidase  extracellular, periplasmatic | M3 Glucuronide + H2O -> D-glucuronate + Gemfibrozil M3 (Benzoic Acid Metabolite) + H+ | periplasm | - | - | -